Protein lipoylation via endogenous pathway in Corynebacterium genitalium ATCC 33030

Class: Protein modification. Proteins placed by automatic annotation (unreviewed entries).

Sub-pathway: protein N(6)-(lipoyl)lysine from octanoyl-[acyl-carrier-protein]
Step 1 of 2: lipoyl(octanoyl) transferase (EC 2.3.1.181). Genes: lipB (HMPREF0291_11213, D7WEH9)
  octanoyl-[ACP] + L-lysyl-[protein] = N(6)-octanoyl-L-lysyl-[protein] + holo-[ACP] + H(+) [RHEA:17665]
Step 2 of 2: lipoyl synthase (EC 2.8.1.8). Genes: lipA (HMPREF0291_11212, D7WEH8)
  [[Fe-S] cluster scaffold protein carrying a second [4Fe-4S](2+) cluster] + N(6)-octanoyl-L-lysyl-[protein] + 2 oxidized [2Fe-2S]-[ferredoxin] + 2 S-adenosyl-L-methionine + 4 H(+) = [[Fe-S] cluster scaffold protein] + N(6)-[(R)-dihydrolipoyl]-L-lysyl-[protein] + 4 Fe(3+) + 2 hydrogen sulfide + 2 5'-deoxyadenosine + 2 L-methionine + 2 reduced [2Fe-2S]-[ferredoxin] [RHEA:16585]
